nitric oxide biosynthesis II (mammals)

Organism: Olea europaea var. sylvestris
Source: Oeuropaea_sylvestrisCyc enzyme list, placed on PMN pathways by enzyme name (computationally predicted pathway/genome database)

Identifier: PWY-4983
Synonyms: L-citrulline-NO cycle; L-citrulline-nitric oxide cycle
Pathway class: L-arginine Degradation; Nitric Oxide Biosynthesis; L-arginine Biosynthesis
Evidence in the reference record: computational

Summary (from the reference record of this pathway):
General background: The metabolism of L-arginine comprises various pathways that overlap and interconnect with each other such as the arginine biosynthesis II (acetyl cycle), urea cycle and the citrulline-nitric oxide cycle (this pathway). Nitric oxide (NO), the main product of this cycle, has been established for some time as a unique type of biological messenger in animal cells [PMID 17513437]. Moreover, also plants have been shown to produce NO in a variety of biochemical and chemical processes. NO has been reported to play an important role in signal transduction pathways and is included in such vital physiological responses as modulation of hormonal, wounding and defense responses, and regulation of cell death [PMID 11286923] [PMID 15231269]. About the pathway: The biosynthesis of NO in both plants and animals is primarily catalyzed by nitric oxide synthase (NOS). The debate whether or not NOS exists and operates in plants is ongoing. However, a nitric oxide synthase (AtNOS1) producing NO while converting L-arginine to citrulline has been identified and partially characterized in Arabidopsis thaliana [PMID 14526079]. Nevertheless, the controversies about the enzyme [PMID 17030145] demands further investigation to shed light on biosynthesis and regulation of NO production in plants. Argininosuccinate synthetase (ASS, EC 6.3.4.5) catalyses the condensation of citrulline and aspartate to form argininosuccinate, the immediate precursor of arginine. This enzyme has not yet been identified in Arabidopsis thaliana but the presence of argininosuccinate in Arabidopsis substantiates the existence of the reaction. The final step, the reversible conversion of argininosuccinate to arginate and fumarate catalyzed by the argininosuccinate lyase has been demonstrated in Arabidopsis; the enzyme was partially purified and characterized from Arabidopsis leaves [PMID 17651442]. This enzyme, together with argininosuccinate synthetase is also constituent of the arginine biosynthesis and the urea cycle indicating the complex regulation of these pathways in plants.

Steps:
1. 2 L-arginine + 3 NADPH + H+ + 4 dioxygen => 2 L-citrulline + 2 nitric oxide + 3 NADP+ + 4 H2O (EC 1.14.13.39; NITRIC-OXIDE-SYNTHASE-RXN)
   enzyme: nitric oxide synthase, encoded by Oeu004121.1, Oeu042057.1, Oeu022478.1, Oeu023942.3
   follows step 3
2. L-aspartate + L-citrulline + ATP => H+ + L-arginino-succinate + diphosphate + AMP (EC 6.3.4.5; ARGSUCCINSYN-RXN)
   enzyme: argininosuccinate synthase, encoded by Oeu054655.1, Oeu050445.1, Oeu003416.1
3. L-arginino-succinate => L-arginine + fumarate (EC 4.3.2.1; ARGSUCCINLYA-RXN)
   enzyme: argininosuccinate lyase, encoded by Oeu028023.1, Oeu049771.1, Oeu049772.1, Oeu035352.1

Genes (11): Oeu004121.1, Oeu042057.1, Oeu022478.1, Oeu023942.3, Oeu054655.1, Oeu050445.1, Oeu003416.1, Oeu028023.1, Oeu049771.1, Oeu049772.1, Oeu035352.1
